Benzoate degradation - Microbacterium sp. No. 7
KEGG pathway mio00362
Organism: Microbacterium sp. No. 7 (Prokaryotes > Bacteria > Actinomycetota > Microbacterium)
Derived from the reference map by orthology, which does not show that the pathway is active here.
Class: Metabolism > Xenobiotics biodegradation and metabolism

Reactions
  Cyclohexane-1-carboxylate => Cyclohexane-1-carbonyl-CoA. Cyclohexane-1-carboxylate + CoA + ATP <=> Cyclohexane-1-carbonyl-CoA + AMP + Diphosphate (R05620, EC 6.2.1.-). Catalysed by cyclohexanecarboxylate-CoA ligase: AOA12_02515, AOA12_02575, AOA12_19000.
  2-Hydroxycyclohexane-1-carbonyl-CoA => 2-Oxocyclohexane-1-carbonyl-CoA. 2-Hydroxycyclohexane-1-carbonyl-CoA + NAD+ <=> 2-Oxocyclohexane-1-carbonyl-CoA + NADH + H+ (R05582, EC 1.1.1.-). Catalysed by 2-hydroxycyclohexanecarboxyl-CoA dehydrogenase: AOA12_14330, AOA12_19225, AOA12_19490, AOA12_21395.
  2-Oxo-2,3-dihydrofuran-5-acetate => 3-Oxoadipate. 2-Oxo-2,3-dihydrofuran-5-acetate + H2O <=> 3-Oxoadipate (R02991, EC 3.1.1.24). Catalysed by 3-oxoadipate enol-lactonase: AOA12_07270.
  Cyclohexane-1-carboxylate => trans-4-Hydroxycyclohexanecarboxylate. Cyclohexane-1-carboxylate + 2 Reduced ferredoxin + Oxygen + 2 H+ <=> trans-4-Hydroxycyclohexanecarboxylate + 2 Oxidized ferredoxin + H2O (R13327, EC 1.14.15.40). Catalysed by 3-phenylpropionate/trans-cinnamate dioxygenase ferredoxin reductase component: AOA12_00395, AOA12_02550, AOA12_13665, AOA12_16370, AOA12_18560; ferredoxin, 2Fe-2S: AOA12_00390, AOA12_02545, AOA12_02780.
  Catechol => 2-Hydroxymuconate semialdehyde. Catechol + Oxygen <=> 2-Hydroxymuconate semialdehyde (R00816, EC 1.13.11.2). Catalysed by catechol 2,3-dioxygenase: AOA12_06625.
  2-Hydroxy-2,4-pentadienoate => 4-Hydroxy-2-oxopentanoate. 2-Hydroxy-2,4-pentadienoate + H2O <=> 4-Hydroxy-2-oxopentanoate (R02601, EC 4.2.1.80). Catalysed by 2-keto-4-pentenoate hydratase: AOA12_18545.
  4-Hydroxy-2-oxopentanoate => Acetaldehyde + Pyruvate. Acetaldehyde + Pyruvate <=> 4-Hydroxy-2-oxopentanoate (R00750, EC 4.1.3.39). Catalysed by 4-hydroxy 2-oxovalerate aldolase: AOA12_18590.
  Acetaldehyde <=> Acetyl-CoA. Acetaldehyde + CoA + NAD+ <=> Acetyl-CoA + NADH + H+ (R00228, EC 1.2.1.10). Catalysed by acetaldehyde dehydrogenase: AOA12_18585.
  2-Maleylacetate => 3-Oxoadipate. 3-Oxoadipate + NAD+ <=> 2-Maleylacetate + NADH + H+ (R02988, EC 1.3.1.32). Catalysed by maleylacetate reductase: AOA12_13470.
  3-Oxoadipyl-CoA => Succinyl-CoA + Acetyl-CoA. Succinyl-CoA + Acetyl-CoA <=> CoA + 3-Oxoadipyl-CoA (R00829, EC 2.3.1.16). Catalysed by acetyl-CoA acyltransferase: AOA12_02360, AOA12_11130, AOA12_12550.
  2-Maleylacetate => 3-Oxoadipate. 3-Oxoadipate + NADP+ <=> 2-Maleylacetate + NADPH + H+ (R02989, EC 1.3.1.32). Catalysed by maleylacetate reductase: AOA12_13470.
  2-Carboxy-2,5-dihydro-5-oxofuran-2-acetate <=> 2-Oxo-2,3-dihydrofuran-5-acetate. 2-Carboxy-2,5-dihydro-5-oxofuran-2-acetate <=> 2-Oxo-2,3-dihydrofuran-5-acetate + CO2 (R03470, EC 4.1.1.44). Catalysed by 4-carboxymuconolactone decarboxylase: AOA12_02555.
  4-Hydroxybenzoate <=> 3,4-Dihydroxybenzoate. 4-Hydroxybenzoate + Oxygen + NADPH + H+ <=> 3,4-Dihydroxybenzoate + NADP+ + H2O (R01298, EC 1.14.13.2). Catalysed by p-hydroxybenzoate 3-monooxygenase: AOA12_03095.
  3-Hydroxypimeloyl-CoA => 3-Oxopimeloyl-CoA. 3-Hydroxypimeloyl-CoA + NAD+ <=> 3-Oxopimeloyl-CoA + NADH + H+ (R05305, EC 1.1.1.35). Catalysed by 3-hydroxyacyl-CoA dehydrogenase / enoyl-CoA hydratase / 3-hydroxybutyryl-CoA epimerase: AOA12_18075, AOA12_19025.
  3-Oxopimeloyl-CoA => Glutaryl-CoA. 3-Oxopimeloyl-CoA + CoA <=> Glutaryl-CoA + Acetyl-CoA (R05586, EC 2.3.1.16). Catalysed by acetyl-CoA acyltransferase: AOA12_02360, AOA12_11130, AOA12_12550.
  Crotonoyl-CoA => (S)-3-Hydroxybutanoyl-CoA. (S)-3-Hydroxybutanoyl-CoA <=> Crotonoyl-CoA + H2O (R03026, EC 4.2.1.17). Catalysed by enoyl-CoA hydratase: AOA12_02830, AOA12_17990, AOA12_19065; 3-hydroxyacyl-CoA dehydrogenase / enoyl-CoA hydratase / 3-hydroxybutyryl-CoA epimerase: AOA12_18075, AOA12_19025.
  Acetoacetyl-CoA => Acetyl-CoA. 2 Acetyl-CoA <=> CoA + Acetoacetyl-CoA (R00238, EC 2.3.1.16, 2.3.1.9). Catalysed by acetyl-CoA C-acetyltransferase: AOA12_04735, AOA12_04965, AOA12_09035, AOA12_16455, AOA12_18080, AOA12_18225, AOA12_19030, AOA12_19055; acetyl-CoA acyltransferase: AOA12_02360, AOA12_11130, AOA12_12550.
  3-Sulfocatechol => 2-Hydroxymuconate. 3-Sulfocatechol + Oxygen + H2O <=> 2-Hydroxymuconate + Sulfite (R07795, EC 1.13.11.2). Catalysed by catechol 2,3-dioxygenase: AOA12_06625.

Compounds on the reference map, across all species
Pyruvate; Acetyl-CoA; Oxaloacetate; Acetaldehyde; Catechol; Succinyl-CoA; Phenol; 4-Hydroxybenzoate; Benzoate; 2,3-Dihydroxybenzoate; 3,4-Dihydroxybenzoate; Acetoacetyl-CoA; Benzoyl-CoA; Glutaryl-CoA; Hydroquinone; 3-Hydroxybenzoate; 2-Hydroxy-2,4-pentadienoate; 2,5-Dihydroxybenzoate; 2-Hydroxymuconate semialdehyde; 3-Oxoadipate; Crotonoyl-CoA; Pimeloyl-CoA; (S)-3-Hydroxybutanoyl-CoA; 3-Carboxy-cis,cis-muconate; 2-Carboxy-2,5-dihydro-5-oxofuran-2-acetate; Benzene; Resorcinol; 2-Maleylacetate; 3-Oxoadipyl-CoA; Glutaconyl-1-CoA; cis,cis-Muconate; 2-Hydroxymuconate; 4-Methoxybenzoate; Benzene-1,2,4-triol; 4-Hydroxybenzoyl-CoA; gamma-Oxalocrotonate; 2-Oxo-2,3-dihydrofuran-5-acetate; 4-Hydroxy-2-oxopentanoate; 2-Pyrone-4,6-dicarboxylate; 3-Hydroxy-cis,cis-muconate; cis-1,2-Dihydrobenzene-1,2-diol; 4-Carboxy-4-hydroxy-2-oxoadipate; (1E,3E)-4-Hydroxybuta-1,3-diene-1,2,4-tricarboxylate; (1E)-4-Oxobut-1-ene-1,2,4-tricarboxylate; 3-Carboxy-2-hydroxymuconate semialdehyde; 4-Carboxy-2-hydroxymuconate semialdehyde; 3-Carboxy-2,5-dihydro-5-oxofuran-2-acetate; 2-Hydroxy-2-hydropyrone-4,6-dicarboxylate; Parapyruvate; 4-Methylene-2-oxoglutarate; (1R,6S)-1,6-Dihydroxycyclohexa-2,4-diene-1-carboxylate; Cyclohexa-1,5-diene-1-carbonyl-CoA; 2-Aminobenzenesulfonate; 3-Sulfocatechol; 3-Hydroxypimeloyl-CoA; 3-Oxopimeloyl-CoA; 6-Carboxyhex-2-enoyl-CoA; 6-Hydroxycyclohex-1-ene-1-carbonyl-CoA; Cyclohexa-2,5-diene-1-carbonyl-CoA; Cyclohexa-1,4-diene-1-carbonyl-CoA; Cyclohex-1-ene-1-carbonyl-CoA; 2-Hydroxycyclohexane-1-carbonyl-CoA; 2-Oxocyclohexane-1-carbonyl-CoA; 6-Oxocyclohex-1-ene-1-carbonyl-CoA; Cyclohexane-1-carboxylate; Cyclohexane-1-carbonyl-CoA; 5-Carboxy-2-pentenoyl-CoA; (S)-5-Oxo-2,5-dihydrofuran-2-acetate; 3,4-Didehydroadipyl-CoA; 3,4-Didehydroadipyl-CoA semialdehyde; 2,3-Epoxy-2,3-dihydrobenzoyl-CoA; 2,6-Dihydroxybenzoate

Related pathways
  Glycolysis / Gluconeogenesis; Citrate cycle (TCA cycle); Tyrosine metabolism; Phenylalanine metabolism; Chlorocyclohexane and chlorobenzene degradation; Aminobenzoate degradation; Folate biosynthesis
